tRNA modification in Candidatus Fukatsuia symbiotica 5D

Genome GCF_003122425.1 (Gammaproteobacteria); 33 of 67 orthologous groups present.

- DusA, tRNA-dihydrouridine synthase (COG0042; EC 1.3.1.91): CCS41_RS08080 (WP_072549684.1, 321 aa), CCS41_RS12975 (WP_072550614.1, 348 aa)
- MiaA, tRNA A37 N6-isopentenylltransferase MiaA (COG0324; EC 2.5.1.75): CCS41_RS13475 (WP_072549844.1, 313 aa)
- TsaB, tRNA A37 threonylcarbamoyladenosine modification protein TsaB (COG1214): CCS41_RS11290 (WP_072551053.1, 232 aa)
- TsaC, tRNA A37 threonylcarbamoyladenosine synthetase subunit TsaC/SUA5/YrdC (COG0009; EC 2.7.7.87): CCS41_RS07245 (WP_072549611.1, 206 aa), CCS41_RS09165 (WP_072550188.1, 181 aa)
- TsaD, tRNA A37 threonylcarbamoyltransferase TsaD (COG0533; EC 2.3.1.234): CCS41_RS07420 (WP_240313901.1, 343 aa)
- TsaE, tRNA A37 threonylcarbamoyladenosine biosynthesis protein TsaE (COG0802): CCS41_RS13490 (WP_072549861.1, 162 aa)
- TcdA, tRNA A37 threonylcarbamoyladenosine dehydratase (COG1179): CCS41_RS01180 (WP_072549963.1, 272 aa)
- Bud32, tRNA A37 threonylcarbamoyltransferase component Bud32 (COG3642): CCS41_RS06505 (WP_119797397.1, 557 aa)
- TrmB, tRNA G46 N7-methylase TrmB (COG0220; EC 2.1.1.33): CCS41_RS09780 (WP_072550289.1, 239 aa)
- TrmD, tRNA G37 N-methylase TrmD (COG0336; EC 2.1.1.228): CCS41_RS10620 (WP_275887659.1, 280 aa)
- MnmA, tRNA U34 2-thiouridine synthase MnmA/TrmU, contains the PP-loop ATPase domain (COG0482; EC 2.8.1.13): CCS41_RS07925 (WP_072549658.1, 389 aa)
- MnmE, tRNA U34 5-carboxymethylaminomethyl modifying GTPase MnmE/TrmE (COG0486): CCS41_RS11730 (WP_072550861.1, 456 aa)
- MnmG, tRNA U34 5-carboxymethylaminomethyl modifying enzyme MnmG/GidA (COG0445): CCS41_RS13750 (WP_072549796.1, 629 aa)
- PcnB, tRNA nucleotidyltransferase/poly(A) polymerase (COG0617; EC 2.7.7.72): CCS41_RS07030 (WP_205411511.1, 478 aa), CCS41_RS07460 (WP_072549574.1, 416 aa)
- QueA, S-adenosylmethionine:tRNA-ribosyltransferase-isomerase (queuine synthetase) (COG0809; EC 2.4.99.17): CCS41_RS02760 (WP_072550873.1, 384 aa)
- QueC, 7-cyano-7-deazaguanine synthase (queuosine biosynthesis) (COG0603; EC 6.3.4.20): CCS41_RS08690 (WP_072549725.1, 245 aa)
- QueD, 6-pyruvoyl-tetrahydropterin synthase (COG0720; EC 4.1.2.50): CCS41_RS07020 (WP_072550886.1, 120 aa)
- QueE, 7-carboxy-7-deazaguanine synthase NrdG/QueE (COG0602; EC:4.3.99.3): CCS41_RS07015 (WP_072550885.1, 227 aa)
- QueFC, NADPH-dependent 7-cyano-7-deazaguanine reductase QueF, C-terminal domain (COG0780; EC 1.7.1.13): CCS41_RS06815 (WP_072550827.1, 281 aa)
- SpoU, tRNA G18 (ribose-2'-O)-methylase SpoU (COG0566; EC 2.1.1.34): CCS41_RS13675 (WP_072549809.1, 247 aa)
- TadA, tRNA(Arg) A34 adenosine deaminase TadA (COG0590; EC 3.5.4.33): CCS41_RS10805 (WP_072551077.1, 168 aa)
- RluF, tRNA(Tyr)-35 pseudouridylate synthase RluF (COG1187): CCS41_RS07250 (WP_072549610.1, 312 aa), CCS41_RS13255 (WP_072550450.1, 231 aa)
- Tgt, Queuine/archaeosine tRNA-ribosyltransferase (COG0343; EC 2.4.2.29): CCS41_RS02755 (WP_072550872.1, 373 aa)
- TilS, tRNA(Ile)-lysidine synthase TilS/MesJ or tRNA-C32 2-thiocytidine synthase TtcA (COG0037; EC 6.3.4.19;EC 2.8.1.-): CCS41_RS13320 (WP_072550461.1, 468 aa)
- TmcA, tRNA(Met) C34 N-acetyltransferase TmcA (COG1444; EC 2.3.1.193): CCS41_RS07010 (WP_072550894.1, 677 aa)
- Trm4, tRNA-C34 or C48 C5-methylase Trm4/Trm9 (COG0144; EC:2.1.1.229;EC 2.1.1.-): CCS41_RS01010 (WP_072550356.1, 441 aa)
- Trm7, tRNA-C32/G34 (ribose-2'-O)-methylase Trm7 (COG0293; EC 2.1.1.205): CCS41_RS03910 (WP_072551037.1, 209 aa)
- TrmA, tRNA/tmRNA/rRNA uracil-C5-methylase, TrmA/RlmC/RlmD family (COG2265; EC 2.1.1.35;EC 2.1.1.189;EC 2.1.1.190): CCS41_RS11460 (WP_072551087.1, 367 aa)
- TrmJ, tRNA-C32,U32 (ribose-2'-O)-methylase TrmJ or a related methyltransferase (COG0565; EC 2.1.1.200): CCS41_RS11355 (WP_072551064.1, 245 aa)
- CmoM, tRNA-U34 5-carboxymethoxyuridine methylase CmoM (COG2227; EC:2.1.1.-): CCS41_RS03055 (WP_072550919.1, 263 aa), CCS41_RS04940 (WP_072550199.1, 243 aa)
- TapT, tRNA-U47 aminocarboxypropyltransferase TapT (COG1187; EC:2.5.1.25): CCS41_RS07250 (WP_072549610.1, 312 aa), CCS41_RS13255 (WP_072550450.1, 231 aa)
- TruA, tRNA-U38,U39,U40 pseudouridine synthase TruA (COG0101; EC 5.4.99.12): CCS41_RS04070 (WP_072550333.1, 264 aa)
- TruB, tRNA-U55 pseudouridine synthase TruB (COG0130; EC 5.4.99.25): CCS41_RS01115 (WP_072549971.1, 322 aa)
Not found in this genome: MiaB (COG0621), MiaE (COG4445), Pcc1 (COG2892), Trm11 (COG1041), MnmC (COG4121), QueG (COG1600), CCA1 (COG1746), Cgi121 (COG1617), Gcd14 (COG2519), Pus10 (COG1258), SEN2 (COG1676), SelU (COG2603), Tan1 (COG1818), Thg1 (COG4021), TiaS (COG1571), TmcAL (COG1323), Trl1 (COG5324), Trm5 (COG2520), TrmFO (COG1206), Dcm (COG0270), CmoB (COG0500), TrmK (COG2384), TrmL (COG0219), TrmN6 (COG4123), TrmO (COG1720), TrmR (COG4122), TrmY (COG1901), Trm1 (COG1867), Trm10 (COG2419), Trm14 (COG0116), TruD (COG0585), Tyw1 (COG0731), Tyw3 (COG1590),  (COG2117)
